Biosynthesis of unsaturated fatty acids in Jingyaoa shaoxingensis
Subsystem of 2763671.3 (emmamglass/ProbioticsAndWomensHealth), a genome-scale metabolic model of Jingyaoa shaoxingensis. It holds 11 reactions and 6 genes.
The model file names no subsystems; reactions are grouped by the subsystem or pathway that their identifiers have in BiGG, VMH, KEGG or MetaCyc, so a group may be only a fragment of its pathway.
The model names genes by KEGG entries, such as rst:ATY39_10555. These are probably homologs, not this organism's own genes.

reaction | equation | compartment | EC | gene rule | PMID
rxn11714_c: rxn11714 | (5Z,8Z,11Z,14Z,17Z)-Icosapentaenoyl-CoA + H2O → CoA + Eicosapentaenoic acid + H+ | cytosol | 3.1.2.2 | rst:ATY39_10555 | -
rxn11717_c: rxn11717 | 8,11,14-Icosatrienoyl-CoA + H2O → 8,11,14-Icosatrienoate + CoA + H+ | cytosol | 3.1.2.2 | rst:ATY39_10555 | -
rxn25713_c: Arachidoyl-Coa Hydrolase | Icosanoyl-CoA + H2O → Arachidic acid + CoA + H+ | cytosol | 3.1.2.2 | rst:ATY39_10555 | -
rxn33702_c: Oleoyl-CoA hydrolase | Oleoyl-CoA + H2O → Oleate + CoA + H+ | cytosol | 3.1.2.-, 3.1.2.2 | rst:ATY39_10555 | -
rxn11713_c: rxn11713 | alpha-Linolenoyl-CoA + H2O → Linolenate + CoA + H+ | cytosol | 3.1.2.2 | rst:ATY39_10555 | -
rxn25709_c: Stearoyl-CoA hydrolase | strcoa + H2O → ocdca + CoA + H+ | cytosol | 3.1.2.2 | rst:ATY39_10555 | -
rxn11715_c: rxn11715 | (4Z,7Z,10Z,13Z,16Z,19Z)-Docosahexaenoyl-CoA + H2O → Docosahexaenoic acid + CoA + H+ | cytosol | 3.1.2.2 | rst:ATY39_10555 | -
rxn37686_c: LINOLEOYL-RXN | Linoleoyl-CoA + H2O → Linoleate + CoA + H+ | cytosol | 3.1.2.-, 3.1.2.2 | rst:ATY39_10555 | -
rxn11716_c: rxn11716 | gamma-Linolenoyl-CoA + H2O → Gamolenic acid + CoA + H+ | cytosol | 3.1.2.2 | rst:ATY39_10555 | -
rxn33728_c: R08183 | Arachidonyl-CoA + H2O → Arachidonate + CoA + H+ | cytosol | 3.1.2.2 | rst:ATY39_10555 | -
rxn07573_c: rxn07573 | 3-Oxostearoyl-CoA + NADPH + H+ ⇌ 3-Hydroxystearoyl-CoA + NADP | cytosol | 1.1.1.- | rob:CK5_07410 or byl:A4V09_17560 or rum:CK1_08630 or csci:HDCHBGLK_00608 or carc:NY10_1393 | -